EMBL GEMs Acetobacter aceti TMW2 1153: Alanine and Aspartate Metabolism
Organism: Acetobacter aceti TMW2 1153
6 reactions and 9 genes.
The model file names no subsystems; reactions are grouped by the subsystem or pathway that their identifiers have in BiGG, VMH, KEGG or MetaCyc, so a group may be only a fragment of its pathway.

reaction | equation | compartment | EC | gene rule | PMID
Alanine racemase | L-Alanine <-> D-Alanine | cytosol | 5.1.1.1 | WP_077811945.1 | -
L-alanine transaminase | 2-Oxoglutarate + L-Alanine <-> L-Glutamate + Pyruvate | cytosol | 2.6.1.2 | WP_077812619.1 or WP_077812716.1 | -
Aspartate transaminase | 2-Oxoglutarate + L-Aspartate <-> L-Glutamate + Oxaloacetate | cytosol | 2.6.1.1 | WP_077812619.1 or WP_077813057.1 or WP_077813107.1 or WP_077813330.1 or WP_077814054.1 | -
L-asparaginase | L-Asparagine + H2O -> L-Aspartate + Ammonium | periplasm | 3.5.1.38 | - | -
Asparagine synthase (glutamine-hydrolysing) | L-Aspartate + ATP + L-Glutamine + H2O -> AMP + L-Asparagine + L-Glutamate + H+ + Diphosphate | cytosol | 6.3.5.4 | WP_077811849.1 | -
L-aspartate oxidase | L-Aspartate + H2O + O2 -> Hydrogen peroxide + Ammonium + Oxaloacetate | cytosol | 1.4.3.2 | WP_077812878.1 | -